Organism: Peptacetobacter hominis. Proteins placed by automatic annotation (unreviewed entries).

Member: glutathione gamma-glutamate hydrolase (EC 3.4.19.13); gamma-glutamyltransferase (EC 2.3.2.2). Genes: ggt (EXD82_03830, A0A544QWA9)
  glutathione + H2O = L-cysteinylglycine + L-glutamate [RHEA:28807]
  an S-substituted glutathione + H2O = an S-substituted L-cysteinylglycine + L-glutamate [RHEA:59468]
  an N-terminal (5-L-glutamyl)-[peptide] + an alpha-amino acid = 5-L-glutamyl amino acid + an N-terminal L-alpha-aminoacyl-[peptide] [RHEA:23904]

Pathway: glutathione metabolism (sulfur metabolism) in Peptacetobacter hominis.
